One subsystem of EMBL GEMs Ilyobacter polytropus DSM 2926, a genome-scale metabolic model of Ilyobacter polytropus DSM 2926: 3 reactions and 2 genes.
The model file names no subsystems; reactions are grouped by the subsystem or pathway that their identifiers have in BiGG, VMH, KEGG or MetaCyc, so a group may be only a fragment of its pathway.

- H2O + NAD+ + Aminoacetaldehyde → Glycine + H+ + NADH in the cytosol. Aldehyde dehydrogenase  aminoacetaldehyde  NAD, no gene assigned.
- L-Arabinose + H+ + NADPH ⇌ NADP+ + L Arabinitol in the cytosol. Arabinose reductase (EC 1.1.1.2, 1.1.1.21), encoded by WP_013386764.1.
- H+ + L-tartrate → CO2 + (R)-Glycerate in the cytosol. Tartrate decarboxylase (EC 4.1.1.73), encoded by WP_013389018.1.

Genes: WP_013386764.1, WP_013389018.1

Subsystem: Carbohydrates and related molecules